Organism: Cucumis sativus L.
Source: MapMan bin assignment (PLAZA 5.0)

Genes assigned to this bin (2):
- CsaV3_5G014670
- CsaV3_6G036460

MapMan bin: Carbohydrate metabolism > mannose metabolism > phosphomannomutase
Identifier: 3.6.2
Parent bin: Carbohydrate metabolism > mannose metabolism
